Selenocysteinyl-tRNA(Sec) biosynthesis in Nocardiopsis sinuspersici

Class: Aminoacyl-tRNA biosynthesis. Proteins placed by automatic annotation (unreviewed entries).

Sub-pathway: L-seryl-tRNA(Sec) from L-serine and tRNA(Sec)
Step 1 of 1: serine--tRNA ligase (EC 6.1.1.11). Genes: serS (NOSIN_21375, A0A1V3C5P6)
  tRNA(Ser) + L-serine + ATP = L-seryl-tRNA(Ser) + AMP + diphosphate + H(+) [RHEA:12292]
  tRNA(Sec) + L-serine + ATP = L-seryl-tRNA(Sec) + AMP + diphosphate + H(+) [RHEA:42580]
